Cofactor and Prosthetic Group Biosynthesis in Thermomonas hydrothermalis DSM 14834
Subsystem of EMBL GEMs Thermomonas hydrothermalis DSM 14834, a genome-scale metabolic model of Thermomonas hydrothermalis DSM 14834. It holds 105 reactions and 94 genes.
The model file names no subsystems; reactions are grouped by the subsystem or pathway that their identifiers have in BiGG, VMH, KEGG or MetaCyc, so a group may be only a fragment of its pathway.

- 4-amino-4-deoxychorismate → 4-Aminobenzoate + H+ + Pyruvate in the cytosol. 4-aminobenzoate synthase (EC 4.1.3.38), encoded by WP_084602409.1 or WP_084602410.1.
- 4-Aminobenzoate + 6-hydroxymethyl-dihydropterin pyrophosphate → Dihydropteroate + Diphosphate in the cytosol. Dihydropteroate synthase (EC 2.5.1.15), encoded by WP_072756204.1.
- ATP + Dihydropteroate + L-Glutamate → ADP + 7,8-Dihydrofolate + H+ + Phosphate in the cytosol. Dihydrofolate synthase (EC 6.3.2.17), encoded by WP_072755325.1.
- 7,8-Dihydrofolate + H+ + NADPH ⇌ NADP+ + 5,6,7,8-Tetrahydrofolate in the cytosol. Dihydrofolate reductase (EC 1.5.1.3), encoded by WP_072756338.1.
- Glyceraldehyde 3-phosphate + H+ + Pyruvate → CO2 + 1-deoxy-D-xylulose 5-phosphate in the cytosol. 1-deoxy-D-xylulose 5-phosphate synthase (EC 2.2.1.7), encoded by WP_072756210.1.
- 1-deoxy-D-xylulose 5-phosphate + H+ + NADPH → 2-C-methyl-D-erythritol 4-phosphate + NADP+ in the cytosol. 1-deoxy-D-xylulose reductoisomerase (EC 1.1.1.267), encoded by WP_072755407.1.
- 2-C-methyl-D-erythritol 4-phosphate + CTP + H+ → 4-(cytidine 5'-diphospho)-2-C-methyl-D-erythritol + Diphosphate in the cytosol. 2-C-methyl-D-erythritol 4-phosphate cytidylyltransferase (EC 2.7.7.60), encoded by WP_072754622.1.
- 4-(cytidine 5'-diphospho)-2-C-methyl-D-erythritol + ATP → 2-phospho-4-(cytidine 5'-diphospho)-2-C-methyl-D-erythritol + ADP + H+ in the cytosol. 4-(cytidine 5'-diphospho)-2-C-methyl-D-erythritol kinase (EC 2.7.1.148), encoded by WP_084602268.1.
- 2-phospho-4-(cytidine 5'-diphospho)-2-C-methyl-D-erythritol → 2-C-methyl-D-erythritol 2,4-cyclodiphosphate + CMP in the cytosol. 2-C-methyl-D-erythritol 2,4-cyclodiphosphate synthase (EC 4.6.1.12), encoded by WP_072754623.1.
- 2-C-methyl-D-erythritol 2,4-cyclodiphosphate + NADH → 1-hydroxy-2-methyl-2-(E)-butenyl 4-diphosphate + H2O + NAD+ in the cytosol. 2C-methyl-D-erythritol 2,4 cyclodiphosphate dehydratase, encoded by WP_072755192.1.
- H+ + 1-hydroxy-2-methyl-2-(E)-butenyl 4-diphosphate + NADH → Dimethylallyl diphosphate + H2O + NAD+ in the cytosol. 1-hydroxy-2-methyl-2-(E)-butenyl 4-diphosphate reductase (dmpp) (EC 1.17.1.2), encoded by WP_072754936.1 or WP_072755894.1.
- Dimethylallyl diphosphate + Isopentenyl diphosphate → Geranyl diphosphate + Diphosphate in the cytosol. Dimethylallyltranstransferase (EC 2.5.1.1), encoded by WP_072755396.1.
- Geranyl diphosphate + Isopentenyl diphosphate → Farnesyl diphosphate + Diphosphate in the cytosol. Geranyltranstransferase (EC 2.5.1.10), encoded by WP_072755396.1.
- Farnesyl diphosphate + H2O + Protoheme → Heme O + Diphosphate in the cytosol. Heme O synthase (EC 2.5.1.-), encoded by WP_072754805.1.
- Farnesyl diphosphate + 5 Isopentenyl diphosphate → All-trans-Octaprenyl diphosphate + 5 Diphosphate in the cytosol. Octaprenyl pyrophosphate synthase (EC 2.5.1.90), encoded by WP_072754608.1.
- 1,4-Dihydroxy-2-naphthoate + All-trans-Octaprenyl diphosphate → 2-Demethylmenaquinone 8 + CO2 + H+ + Diphosphate in the cytosol. 1,4-dihydroxy-2-naphthoate octaprenyltransferase, no gene assigned.
- 2-Demethylmenaquinone 8 + S-Adenosyl-L-methionine → S-Adenosyl-L-homocysteine + H+ + Menaquinone 8 in the cytosol. S-adenosylmethione:2-demethylmenaquinone methyltransferase, encoded by WP_072755039.1.
- 4-Hydroxybenzoate + All-trans-Octaprenyl diphosphate → 3-Octaprenyl-4-hydroxybenzoate + Diphosphate in the cytosol. Hydroxybenzoate octaprenyltransferase (EC 2.5.1.39), encoded by WP_072755141.1.
- 3-Octaprenyl-4-hydroxybenzoate + H+ → 2-Octaprenylphenol + CO2 in the cytosol. Octaprenyl-hydroxybenzoate decarboxylase (EC 4.1.1.98), encoded by WP_072756280.1.
- 2-Octaprenylphenol + 0.5 O2 → 2-Octaprenyl-6-hydroxyphenol in the cytosol. 2-Octaprenylphenol hydroxylase, encoded by WP_072756180.1.
- Farnesyl diphosphate + 8 Isopentenyl diphosphate → 8 Diphosphate + Undecaprenyl diphosphate in the cytosol. Undecaprenyl diphosphate synthase (EC 2.5.1, 2.5.1.31, 2.5.1.), encoded by WP_072755409.1.
- H+ + 1-hydroxy-2-methyl-2-(E)-butenyl 4-diphosphate + NADH → H2O + Isopentenyl diphosphate + NAD+ in the cytosol. 1-hydroxy-2-methyl-2-(E)-butenyl 4-diphosphate reductase (ipdp) (EC 1.17.1.2), encoded by WP_072754936.1 or WP_072755894.1.
- 1-deoxy-D-xylulose 5-phosphate + NAD+ + O-Phospho-4-hydroxy-L-threonine → CO2 + H+ + 2 H2O + NADH + Pyridoxine 5'-phosphate + Phosphate in the cytosol. Pyridoxine 5'-phosphate synthase, encoded by WP_072755084.1 and WP_072755806.1.
- O2 + Pyridoxine 5'-phosphate → Hydrogen peroxide + Pyridoxal 5'-phosphate in the cytosol. Pyridoxine 5'-phosphate oxidase (EC 1.4.3.5), encoded by WP_072755927.1 or WP_072756436.1.
- D-Alanine + Pyridoxal 5'-phosphate → Pyridoxamine 5'-phosphate + Pyruvate in the cytosol. D-alanine transaminase, encoded by WP_072754761.1 or WP_072756505.1 or (WP_072754761.1 and WP_072756505.1).
- H2O + O2 + Pyridoxamine 5'-phosphate → Hydrogen peroxide + Ammonium + Pyridoxal 5'-phosphate in the cytosol. Pyridoxamine 5'-phosphate oxidase (EC 1.4.3.5), encoded by WP_072755927.1 or WP_072756436.1.
- L-Alanine + Pyridoxal 5'-phosphate → Pyridoxamine 5'-phosphate + Pyruvate in the cytosol. Alanine transaminase, encoded by WP_072754761.1 or WP_072756505.1 or (WP_072754761.1 and WP_072756505.1).
- 2-Demethylmenaquinol 8 + S-Adenosyl-L-methionine → S-Adenosyl-L-homocysteine + H+ + Menaquinol 8 in the cytosol. S-adenosylmethione:2-demthylmenaquinole methyltransferase (menaquinone 8) (EC 2.1.1.163), encoded by WP_072755039.1.
- L-Aspartate + H+ → Beta-Alanine + CO2 in the cytosol. Aspartate 1-decarboxylase (EC 4.1.1.15), encoded by WP_072755185.1 or WP_072756282.1.
- Beta-Alanine + ATP + (R)-Pantoate → AMP + H+ + (R)-Pantothenate + Diphosphate in the cytosol. Pantothenate synthase (EC 6.3.2.1), encoded by WP_072754908.1.
- ATP + (R)-Pantothenate → D-4'-Phosphopantothenate + ADP + H+ in the cytosol. Pantothenate kinase (EC 2.7.1.33), encoded by WP_072755000.1.
- L-Aspartate + Fumarate → H+ + Iminoaspartate + Succinate in the cytosol. L-aspartate oxidase (EC 1.5.99), encoded by WP_072756277.1.
- Dihydroxyacetone phosphate + Iminoaspartate → 2 H2O + Phosphate + Quinolinate in the cytosol. Quinolinate synthase (EC 2.5.1.72), encoded by WP_072756294.1.
- 2 H+ + 5-Phospho-alpha-D-ribose 1-diphosphate + Quinolinate → CO2 + Nicotinate D-ribonucleotide + Diphosphate in the cytosol. Nicotinate-nucleotide diphosphorylase (carboxylating) (EC 2.4.2.19), encoded by WP_072755254.1.
- L-Aspartate + O2 → H+ + Hydrogen peroxide + Iminoaspartate in the cytosol. L-aspartate oxidase (EC 1.4.3.16), encoded by WP_072756277.1.
- L-Cysteine + Dethiobiotin → L-Alanine + Biotin + 2 H+ in the cytosol. Biotin synthase (ala-L producing), encoded by WP_072755140.1.
- Dethiobiotin + 2 Sulfur ⇌ Biotin + Hydrogen sulfide in the cytosol. Biotin synthase (EC 2.8.1.6), no gene assigned.
- S-Adenosyl-L-methionine + Dethiobiotin + Sulfur → Biotin + 5'-Deoxyadenosine + H+ + L-Methionine in the cytosol. Biotin synthase (EC 2.8.1.6), encoded by WP_072755140.1.
- 5'-Deoxyadenosine + H2O → 5'-deoxyribose + Adenine in the cytosol. 5'-deoxyadenosine nuclosidase, no gene assigned.
- D-Ribulose 5-phosphate → 3,4-dihydroxy-2-butanone 4-phosphate + Formate + H+ in the cytosol. 3,4-Dihydroxy-2-butanone-4-phosphate synthase (EC 4.1.99.12), encoded by WP_072754756.1.
- 4-(1-D-Ribitylamino)-5-aminouracil + 3,4-dihydroxy-2-butanone 4-phosphate → 6,7-Dimethyl-8-(1-D-ribityl)lumazine + 2 H2O + Phosphate in the cytosol. Riboflavin synthase (EC 2.5.1.78), encoded by WP_072754804.1.
- 2 6,7-Dimethyl-8-(1-D-ribityl)lumazine → 4-(1-D-Ribitylamino)-5-aminouracil + Riboflavin in the cytosol. Riboflavin synthase (EC 2.5.1.9), encoded by WP_072754757.1 or WP_072754804.1.
- ATP + Riboflavin → ADP + FMN + H+ in the cytosol. Riboflavin kinase (EC 2.7.1.26), encoded by WP_072754933.1.
- ATP + FMN + H+ → FAD + Diphosphate in the cytosol. FMN adenylyltransferase (EC 2.7.7.2), encoded by WP_072754933.1.
- FMN + H+ + NADH → Reduced FMN + NAD+ in the cytosol. FMN reductase (EC 1.5.1.42), encoded by WP_072755609.1.
- H+ + O-Succinylbenzoyl-CoA → 1,4-dihydroxy-2-napthoyl-CoA + H2O in the cytosol. 1,4-dihydroxy-2-napthoyl-CoA synthase, no gene assigned.
- 1,4-dihydroxy-2-napthoyl-CoA + H2O → CoA + 1,4-Dihydroxy-2-naphthoate + H+ in the cytosol. 1,4-dihydroxy-2-napthoyl-CoA thioesterase, encoded by WP_072755653.1.
- D-Erythrose 4-phosphate + H2O + NAD+ ⇌ 4-Phospho-D-erythronate + 2 H+ + NADH in the cytosol. Erythrose 4-phosphate dehydrogenase (EC 1.2.1.72), encoded by WP_072755848.1 or WP_072756022.1.
- 4-Phospho-D-erythronate + NAD+ ⇌ H+ + NADH + 2-Oxo-3-hydroxy-4-phosphobutanoate in the cytosol. Erythronate 4-phosphate (4per) dehydrogenase (EC 1.1.1.290), no gene assigned.
- L-Glutamate + 2-Oxo-3-hydroxy-4-phosphobutanoate ⇌ 2-Oxoglutarate + O-Phospho-4-hydroxy-L-threonine in the cytosol. O-Phospho-4-hydroxy-L-threonine:2-oxoglutarate aminotransferase (EC 2.6.1.52), encoded by WP_072755174.1.
- H2O + O-Phospho-4-hydroxy-L-threonine → 4-Hydroxy-L-threonine + Phosphate in the cytosol. 4-Hydroxy-L-threonine synthase (EC 4.2.3.1), encoded by WP_072756110.1.
- 4-Hydroxy-L-threonine + ATP → ADP + H+ + O-Phospho-4-hydroxy-L-threonine in the cytosol. 4-Hydroxy-L-threonine kinase (EC 2.7.1), encoded by WP_072756111.1.
- ATP + GDP → AMP + H+ + Guanosine 3',5'-bis(diphosphate) in the cytosol. GDP diphosphokinase (EC 2.7.6.5), encoded by WP_072755986.1 or WP_072756397.1.
- H2O + Guanosine 3',5'-bis(diphosphate) → GDP + Diphosphate in the cytosol. Guanosine-3',5'-bis(diphosphate) 3'-diphosphatase (EC 3.1.7.2), encoded by WP_072755986.1.
- ATP + L-Cysteine + L-Glutamate → ADP + Gamma-L-Glutamyl-L-cysteine + H+ + Phosphate in the cytosol. Gamma-glutamylcysteine synthetase (EC 6.3.2.2), no gene assigned.
- ATP + Gamma-L-Glutamyl-L-cysteine + Glycine → ADP + Reduced glutathione + H+ + Phosphate in the cytosol. Glutathione synthetase (EC 6.3.2.3), encoded by WP_072756403.1.
- Oxidized glutathione + H+ + NADPH ⇌ 2 Reduced glutathione + NADP+ in the cytosol. Glutathione oxidoreductase (EC 1.8.1.7), no gene assigned.
- Reduced glutathione + H2O → Cys-Gly + L-Glutamate in the periplasm. Glutathione hydralase (periplasmic) (EC 3.4.19, 3.4.19.13), encoded by WP_072755199.1.
- GTP + H2O → 2-Amino-4-hydroxy-6-(erythro-1,2,3-trihydroxypropyl)dihydropteridine triphosphate + Formate + H+ in the cytosol. GTP cyclohydrolase I (EC 3.5.4.16), encoded by WP_072755103.1 or WP_072755284.1 or WP_072756009.1.
- 2-Amino-4-hydroxy-6-(erythro-1,2,3-trihydroxypropyl)dihydropteridine triphosphate + H2O → Dihydroneopterin monophosphate + H+ + Diphosphate in the cytosol. Dihydroneopterin triphosphate pyrophosphatase (EC 3.6.1.67), encoded by WP_072754727.1 or WP_072755395.1 or WP_072756232.1 or WP_072756416.1.
- Dihydroneopterin monophosphate + H2O → Dihydroneopterin + Phosphate in the cytosol. Dihydroneopterin monophosphate dephosphorylase (EC 3.6.1.-), encoded by WP_072754727.1 or WP_072755395.1 or WP_072756232.1 or WP_072756416.1.
- Dihydroneopterin ⇌ 6-hydroxymethyl dihydropterin + Glycolaldehyde in the cytosol. Dihydroneopterin aldolase reversible (EC 4.1.2.25), encoded by WP_072755862.1.
- 6-hydroxymethyl dihydropterin + ATP → 6-hydroxymethyl-dihydropterin pyrophosphate + AMP + H+ in the cytosol. 6-hydroxymethyl-dihydropterin pyrophosphokinase (EC 2.7.6.3), encoded by WP_072754906.1.
- GTP + 3 H2O → 2,5-Diamino-6-(ribosylamino)-4-(3H)-pyrimidinone 5'-phosphate + Formate + 2 H+ + Diphosphate in the cytosol. GTP cyclohydrolase II (25drapp) (EC 3.5.4.25), no gene assigned.
- 2,5-Diamino-6-(ribosylamino)-4-(3H)-pyrimidinone 5'-phosphate + H+ + H2O → 5-Amino-6-(5'-phosphoribosylamino)uracil + Ammonium in the cytosol. Diaminohydroxyphosphoribosylaminopryrimidine deaminase (25drapp) (EC 3.5.4.26), encoded by WP_072754758.1.
- 5-Amino-6-(5'-phosphoribosylamino)uracil + H+ + NADPH → 5-Amino-6-(5'-phosphoribitylamino)uracil + NADP+ in the cytosol. 5-amino-6-(5-phosphoribosylamino)uracil reductase (EC 1.1.1.193), encoded by WP_072754758.1.
- 5-Amino-6-(5'-phosphoribitylamino)uracil + H2O → 4-(1-D-Ribitylamino)-5-aminouracil + Phosphate in the cytosol. Pyrimidine phosphatase (EC 3.1.3.-), no gene assigned.
- ATP + GTP → AMP + Guanosine 3'-diphosphate 5'-triphosphate + H+ in the cytosol. GTP diphosphokinase (EC 2.7.6.5), encoded by WP_072756397.1.
- Guanosine 3'-diphosphate 5'-triphosphate + H2O → GTP + Diphosphate in the cytosol. Guanosine 3'-diphosphate 5'-triphosphate 3'-diphosphatase (EC 3.1.7.2), encoded by WP_072755986.1.
- Guanosine 3'-diphosphate 5'-triphosphate + H2O → H+ + Phosphate + Guanosine 3',5'-bis(diphosphate) in the cytosol. Guanosine-5'-triphosphate,3'-diphosphate diphosphatase (EC 3.6.1.40), encoded by WP_072756089.1.
- H+ + Octanoyl-ACP (n-C8:0ACP) → Acyl carrier protein + Octanoate (protein bound) in the cytosol. Lipoyl(octanoyl) transferase, encoded by WP_072756360.1.
- [4Fe-4S] iron-sulfur cluster + 2 S-Adenosyl-L-methionine + H+ + NAD+ + Octanoate (protein bound) → [2Fe-2S] iron-sulfur cluster + 2 5'-Deoxyadenosine + 2 Fe2+ + Lipoate (protein bound) + 2 L-Methionine + NADH in the cytosol. Lipoate synthase, encoded by WP_072754766.1.
- [2Fe-2S] iron-sulfur cluster + S-Adenosyl-L-methionine + Dethiobiotin → [2Fe-1S] desulfurated iron-sulfur cluster + Biotin + 5'-Deoxyadenosine + H+ + L-Methionine in the cytosol. Biotin synthase, encoded by WP_072755140.1.
- [2Fe-1S] desulfurated iron-sulfur cluster + ATP + H2O + SufBCD scaffold complex + SufSE with bound sulfur → ADP + 5 H+ + Phosphate + SufBCD with bound [2Fe-2S] cluster + SufSE sulfur acceptor complex in the cytosol. SUF [2Fe-2S] regeneration, encoded by WP_072754649.1 and WP_072754650.1 and WP_072754651.1 and WP_072754652.1 and WP_072755288.1.
- ATP + FADH2 + 2 Fe2+ + H2O + SufBCD with bound [2Fe-2S] cluster + 2 SufSE with bound sulfur → ADP + FAD + 7 H+ + Phosphate + SufBCD with two bound [2Fe-2S] clusters + 2 SufSE sulfur acceptor complex in the cytosol. SUF [2Fe-2S] Synthesis II, no gene assigned.
- FADH2 + 2 H+ + SufBCD with two bound [2Fe-2S] clusters → FAD + SufBCD with bound [4Fe-4S] cluster in the cytosol. SUF [4Fe-4S] Reduction, encoded by WP_072754650.1 and WP_072754651.1 and WP_072754652.1.
- 4 H+ + SufBCD with bound [4Fe-4S] cluster → [4Fe-4S] iron-sulfur cluster + SufBCD scaffold complex in the cytosol. SUF [4Fe-4S] Transfer, encoded by WP_072754650.1 and WP_072754651.1 and WP_072754652.1 and WP_072756139.1.
- L-Cysteine + SufSE sulfur acceptor complex → L-Alanine + SufSE with bound sulfur in the cytosol. SUF Cysteine desulfuration, encoded by WP_072754649.1 and WP_072755288.1.
- 4 H+ + SufBCD with bound [2Fe-2S] cluster → [2Fe-2S] iron-sulfur cluster + SufBCD scaffold complex in the cytosol. SUF [2Fe-2S] Transfer, encoded by WP_072754650.1 and WP_072754651.1 and WP_072754652.1 and WP_072756139.1.
- Fe2+ + Protoporphyrin → 2 H+ + Protoheme in the cytosol. Ferrochelatase (EC 4.99.1.1), encoded by WP_072755122.1.
- 3-Methyl-2-oxobutanoate + H2O + 5,10-Methylenetetrahydrofolate → 2-Dehydropantoate + 5,6,7,8-Tetrahydrofolate in the cytosol. 3-methyl-2-oxobutanoate hydroxymethyltransferase (EC 2.1.2.11), encoded by WP_072754907.1.
- 2-Dehydropantoate + H+ + NADPH → NADP+ + (R)-Pantoate in the cytosol. 2-dehydropantoate 2-reductase (EC 1.1.1.169), no gene assigned.
- H2O + NAD+ → AMP + 2 H+ + NMN in the cytosol. NAD diphosphatase (EC 3.6.1.9), encoded by WP_072754723.1 or WP_072754844.1.
- ATP + H+ + NMN → NAD+ + Diphosphate in the cytosol. Nicotinamide-nucleotide adenylyltransferase (EC 2.7.7.18), encoded by WP_072756483.1.
- ATP + NAD+ → ADP + H+ + NADP+ in the cytosol. NAD kinase (EC 2.7.1.23), encoded by WP_072754966.1.
- ATP + Deamino-NAD+ + Ammonium → AMP + H+ + NAD+ + Diphosphate in the cytosol. NAD synthase (nh3) (EC 6.3.1.5), encoded by WP_072755669.1.
- H2O + NMN → Phosphate + N Ribosylnicotinamide C11H15N2O5 in the extracellular space. Nmn hydrolysis (EC 3.1.3.5), encoded by WP_072754726.1.
- N-((R)-4-Phosphopantothenoyl)-L-cysteine + H+ → CO2 + Pantetheine 4'-phosphate in the cytosol. Phosphopantothenoylcysteine decarboxylase (EC 4.1.1.36), no gene assigned.
- ATP + H+ + Pantetheine 4'-phosphate → Dephospho-CoA + Diphosphate in the cytosol. Pantetheine-phosphate adenylyltransferase (EC 2.7.7.3), encoded by WP_072755197.1.
- ATP + Dephospho-CoA → ADP + CoA + H+ in the cytosol. Dephospho-CoA kinase (EC 2.7.1.24), encoded by WP_072754731.1.
- ATP + Pyridoxal → ADP + H+ + Pyridoxal 5'-phosphate in the cytosol. Pyridoxal kinase (EC 2.7.1.35), no gene assigned.
- ATP + N Ribosylnicotinamide C11H15N2O5 → ADP + H+ + NMN in the cytosol. Ribosylnicotinamide kinase (EC 2.7.1.22), no gene assigned.
- ATP + Thiamin → ADP + H+ + Thiamin monophosphate in the cytosol. Thiamine kinase (EC 2.7.1.89), no gene assigned.
- ATP + Thiamin monophosphate → ADP + Thiamine diphosphate in the cytosol. Thiamine-phosphate kinase (EC 2.7.4.16), encoded by WP_072754754.1.
- H2O + Thiamine diphosphate → H+ + Phosphate + Thiamin monophosphate in the cytosol. Thiamin pyrophosphatase (EC 3.6.1.15), encoded by WP_072754812.1.
- Coproporphyrinogen III + 2 H+ + O2 → 2 CO2 + 2 H2O + Protoporphyrinogen IX in the cytosol. Coproporphyrinogen oxidase (O2 required) (EC 1.3.3.3), encoded by WP_072756164.1.
- 1.5 O2 + Protoporphyrinogen IX → 3 H2O + Protoporphyrin in the cytosol. Protoporphyrinogen oxidase (aerobic) (EC 1.3.3.4), encoded by WP_072754664.1 or WP_072756254.1.
- 2 S-Adenosyl-L-methionine + Coproporphyrinogen III → 2 CO2 + 2 5'-Deoxyadenosine + 2 L-Methionine + Protoporphyrinogen IX in the cytosol. Oxygen Independent coproporphyrinogen-III oxidase (EC 1.3.99.22), encoded by WP_072755931.1 or WP_072755980.1.
- L-Glutamate 1-semialdehyde ⇌ 5-Amino-4-oxopentanoate in the cytosol. Glutamate-1-semialdehyde aminotransferase (EC 5.4.3.8), encoded by WP_072756570.1.
- 2 5-Amino-4-oxopentanoate → H+ + 2 H2O + Porphobilinogen in the cytosol. Porphobilinogen synthase (EC 4.2.1.24), encoded by WP_072755019.1.
- H2O + 4 Porphobilinogen → Hydroxymethylbilane + 4 Ammonium in the cytosol. Hydroxymethylbilane synthase (EC 4.3.1.8), encoded by WP_072756355.1.
- Hydroxymethylbilane → H2O + Uroporphyrinogen III in the cytosol. Uroporphyrinogen-III synthase (EC 4.2.1.75), encoded by WP_072756166.1.
- 4 H+ + Uroporphyrinogen III → 4 CO2 + Coproporphyrinogen III in the cytosol. Uroporphyrinogen decarboxylase (uroporphyrinogen III) (EC 4.1.1.37), encoded by WP_072756432.1.
- L-Glutamyl-tRNA(Glu) + H+ + NADPH → L-Glutamate 1-semialdehyde + NADP+ + TRNA (Glu) in the cytosol. Glutamyl-tRNA reductase (EC 1.2.1.70), encoded by WP_072754597.1.
- ATP + L-Glutamate + TRNA (Glu) → AMP + L-Glutamyl-tRNA(Glu) + Diphosphate in the cytosol. Glutamyl-tRNA synthetase (EC 6.1.1.24), encoded by WP_072755275.1 or WP_072755570.1.

Genes: WP_072756111.1, WP_072756110.1, WP_084602409.1, WP_084602410.1, WP_072754761.1, WP_072756505.1, WP_072755039.1, WP_072754758.1, WP_072755185.1, WP_072756282.1, WP_072756277.1, WP_072755140.1, WP_084602268.1, WP_072756164.1, WP_072755931.1, WP_072755980.1, WP_072754756.1, WP_072756338.1, WP_072755325.1, WP_072755653.1, WP_072755862.1, WP_072756204.1, WP_072755396.1, WP_072754936.1, WP_072755894.1, WP_072754727.1, WP_072755395.1, WP_072756232.1, WP_072756416.1, WP_072754731.1, WP_072755407.1, WP_072756210.1, WP_072755848.1, WP_072756022.1, WP_072755122.1, WP_072754933.1, WP_072755609.1, WP_072756570.1, WP_072755986.1, WP_072756397.1, WP_072754597.1, WP_072755275.1, WP_072755570.1, WP_072755199.1, WP_072756403.1, WP_072755103.1, WP_072755284.1, WP_072756009.1, WP_072756089.1, WP_072755141.1, WP_072754805.1, WP_072756355.1, WP_072754906.1, WP_072756360.1, WP_072754766.1, WP_072755192.1, WP_072754623.1, WP_072754622.1, WP_072754907.1, WP_072754723.1, WP_072754844.1, WP_072754966.1, WP_072755669.1, WP_072756483.1, WP_072754726.1, WP_072755254.1, WP_072754608.1, WP_072755174.1, WP_072756280.1, WP_072756180.1, WP_072754908.1, WP_072755927.1, WP_072756436.1, WP_072755084.1, WP_072755806.1, WP_072755000.1, WP_072755019.1, WP_072754664.1, WP_072756254.1, WP_072755197.1, WP_072756294.1, WP_072754804.1, WP_072754757.1, WP_072754649.1, WP_072754650.1, WP_072754651.1, WP_072754652.1, WP_072755288.1, WP_072756139.1, WP_072754812.1, WP_072754754.1, WP_072755409.1, WP_072756166.1, WP_072756432.1